# Fructose and mannose metabolism - Yersinia mollaretii
KEGG pathway ymo00051
Organism: Yersinia mollaretii (Prokaryotes > Bacteria > Enterobacteria > Yersinia)
Projected from a reference pathway through KEGG orthologs, so not all of it need apply to this organism.
Class: Metabolism > Carbohydrate metabolism

## GDP-Man biosynthesis, Fru-6P => GDP-Man (module M01000, complete in this genome)
(1) D-Fructose 6-phosphate <=> D-Mannose 6-phosphate. D-Mannose 6-phosphate <=> D-Fructose 6-phosphate (R00772, EC 5.3.1.8). Catalysed by mannose-6-phosphate isomerase: manA (HRD69_15585).
(2) D-Mannose 6-phosphate <=> D-Mannose 1-phosphate (R01818, EC 5.4.2.8). Catalysed by phosphomannomutase: cpsG (HRD69_10930).
(3) D-Mannose 1-phosphate => GDP-mannose. GTP + D-Mannose 1-phosphate <=> Diphosphate + GDP-mannose (R00885, EC 2.7.7.13). Catalysed by mannose-1-phosphate guanylyltransferase: HRD69_10920.

## GDP-L-Fuc biosynthesis, GDP-Man => GDP-L-Fuc (module M01016, complete in this genome)
(1) GDP-mannose => GDP-4-dehydro-6-deoxy-D-mannose. GDP-mannose <=> GDP-4-dehydro-6-deoxy-D-mannose + H2O (R00888, EC 4.2.1.47). Catalysed by GDPmannose 4,6-dehydratase: gmd (HRD69_10910), gmd (HRD69_10940).
(2) GDP-4-dehydro-6-deoxy-D-mannose => GDP-L-fucose. GDP-L-fucose + NADP+ <=> GDP-4-dehydro-6-deoxy-D-mannose + NADPH + H+ (R05692, EC 1.1.1.271). Catalysed by GDP-L-fucose synthase: HRD69_10915.

## Further reactions
- D-Fructose => D-Fructose 6-phosphate. ATP + D-Fructose <=> ADP + D-Fructose 6-phosphate (R00760, EC 2.7.1.4). Catalysed by fructokinase: HRD69_08530, mak (HRD69_10405).
- D-Fructose 6-phosphate => D-Fructose 1,6-bisphosphate. ATP + D-Fructose 6-phosphate <=> ADP + D-Fructose 1,6-bisphosphate (R00756, EC 2.7.1.11). Catalysed by 6-phosphofructokinase 1: pfkA (HRD69_04870).
- D-Fructose 1,6-bisphosphate => D-Fructose 6-phosphate. D-Fructose 1,6-bisphosphate + H2O <=> D-Fructose 6-phosphate + Orthophosphate (R00762, EC 3.1.3.11). Catalysed by fructose-1,6-bisphosphatase II: glpX (HRD69_04765); fructose-1,6-bisphosphatase I: fbp (HRD69_07915).
- D-Fructose 1,6-bisphosphate <=> D-Glyceraldehyde 3-phosphate. D-Fructose 1,6-bisphosphate <=> Glycerone phosphate + D-Glyceraldehyde 3-phosphate (R01068, EC 4.1.2.13). Catalysed by fructose-bisphosphate aldolase, class II: fbaA (HRD69_00890).
- D-Glyceraldehyde 3-phosphate <=> Glycerone phosphate (R01015, EC 5.3.1.1). Catalysed by triosephosphate isomerase (TIM): tpiA (HRD69_04860).
- D-Fructose 1-phosphate <=> Glycerone phosphate + D-Glyceraldehyde (R02568, EC 4.1.2.13). Catalysed by fructose-bisphosphate aldolase, class II: fbaA.
- D-Fructose 1-phosphate => D-Fructose 1,6-bisphosphate. ATP + D-Fructose 1-phosphate <=> ADP + D-Fructose 1,6-bisphosphate (R13203, EC 2.7.1.56). Catalysed by 1-phosphofructokinase: fruK (HRD69_18360).
- D-Fructose => D-Fructose 1-phosphate. Protein N(pi)-phospho-L-histidine + D-Fructose <=> Protein histidine + D-Fructose 1-phosphate (R03232, EC 2.7.1.202). Catalysed by fructose PTS system EIIBC or EIIC component: fruA (HRD69_18355).
- D-Mannose => D-Mannose 6-phosphate. Protein N(pi)-phospho-L-histidine + D-Mannose <=> Protein histidine + D-Mannose 6-phosphate (R02630, EC 2.7.1.191). Catalysed by mannose PTS system EIIAB component: manX (HRD69_14380); mannose PTS system EIIC component: HRD69_14375; mannose PTS system EIID component: HRD69_14370.
- alpha-D-Glucose <=> D-Fructose (R00878, EC 5.3.1.5). Catalysed by xylose isomerase: xylA (HRD69_05935).
- D-Sorbitol => Sorbitol 6-phosphate. Protein N(pi)-phospho-L-histidine + D-Sorbitol <=> Protein histidine + Sorbitol 6-phosphate (R05820, EC 2.7.1.198). Catalysed by glucitol/sorbitol PTS system EIIA component: srlB (HRD69_19635); glucitol/sorbitol PTS system EIIB component: HRD69_19630; glucitol/sorbitol PTS system EIIC component: HRD69_19625.
- Sorbitol 6-phosphate <=> Sorbose 1-phosphate. Sorbitol 6-phosphate + NADP+ <=> Sorbose 1-phosphate + NADPH + H+ (R03234, EC 1.1.1.-). Catalysed by L-sorbose 1-phosphate reductase: HRD69_09875.
- Sorbitol 6-phosphate <=> D-Fructose 6-phosphate. Sorbitol 6-phosphate + NAD+ <=> D-Fructose 6-phosphate + NADH + H+ (R07133, EC 1.1.1.140). Catalysed by sorbitol-6-phosphate 2-dehydrogenase: srlD (HRD69_19640).
- D-Allose 6-phosphate <=> D-Allulose 6-phosphate (R09030, EC 5.3.1.6). Catalysed by ribose 5-phosphate isomerase B: rpiB (HRD69_09580).
- L-Sorbose => Sorbose 1-phosphate. Protein N(pi)-phospho-L-histidine + L-Sorbose <=> Protein histidine + Sorbose 1-phosphate (R04076, EC 2.7.1.206). Catalysed by sorbose PTS system EIIA component: HRD69_09895; sorbose PTS system EIIB component: HRD69_09890; sorbose PTS system EIIC component: HRD69_09885; sorbose PTS system EIID component: HRD69_09880.
- D-Mannitol 1-phosphate <=> D-Fructose 6-phosphate. D-Mannitol 1-phosphate + NAD+ <=> D-Fructose 6-phosphate + NADH + H+ (R00758, EC 1.1.1.17). Catalysed by mannitol-1-phosphate 5-dehydrogenase: HRD69_05790.
- D-Mannitol 1-phosphate <=> Mannitol. D-Mannitol 1-phosphate + H2O <=> Mannitol + Orthophosphate (R02167, EC 3.1.3.22). Catalysed by mannitol-1-/sugar-/sorbitol-6-phosphatase: HRD69_11820; mannitol-1-/sugar-/sorbitol-6-/2-deoxyglucose-6-phosphatase: hxpB (HRD69_14710).
- Mannitol => D-Mannitol 1-phosphate. Protein N(pi)-phospho-L-histidine + Mannitol <=> Protein histidine + D-Mannitol 1-phosphate (R02704, EC 2.7.1.197). Catalysed by mannitol PTS system EIICBA or EIICB component: HRD69_05785.

## Modules complete in this genome
- GDP-L-Fuc biosynthesis, GDP-Man => GDP-L-Fuc (M01016)
- GDP-Man biosynthesis, Fru-6P => GDP-Man (M01000)
